Glycolysis / Gluconeogenesis in Leishmania major strain Friedlin
Subsystem of Path2Models BMID000000141763, a genome-scale metabolic model of Leishmania major strain Friedlin. It holds 37 reactions and 73 genes.
The model assigns no subsystems; reactions are grouped by the KEGG pathway of their KEGG reaction, so a group may be only a fragment of its pathway. Arrows are two-way because the pipeline did not curate directions.

reaction | equation | compartment | EC | gene rule | PMID
D-fructose-1,6-bisphosphate D-glyceraldehyde-3-phosphate-lyase (glycerone-phosphate-forming) | D-fructofuranose 1,6-bisphosphate(4-) <-> D-glyceraldehyde 3-phosphate + glycerone phosphate | intracellular | 4.1.2.13 | ALD or MetaCyc_G3IU_601_MONOMER | -
D-glyceraldehyde-3-phosphate:NAD+ oxidoreductase (phosphorylating) | H(+) + NADH(2-) + 3-phosphonato-D-glyceroyl phosphate(4-) <-> D-glyceraldehyde 3-phosphate + NAD(+) + phosphate | intracellular | 1.2.1.12, 1.2.1.13, 1.2.1.59 | LMJF_30_2970 or LMJF_30_2980 or MetaCyc_G3IU_805_MONOMER or MetaCyc_G3IU_2966_MONOMER or MetaCyc_G3IU_487_MONOMER or MetaCyc_G3IU_2967_MONOMER | -
D-glyceraldehyde-3-phosphate aldose-ketose-isomerase | glycerone phosphate <-> D-glyceraldehyde 3-phosphate | intracellular | 5.3.1.1 | LMJF_24_0850 or MetaCyc_G3IU_4893_MONOMER | -
D-glyceraldehyde-3-phosphate:NADP+ oxidoreductase (phosphorylating) | H(+) + 3-phosphonato-D-glyceroyl phosphate(4-) + NADPH <-> NADP(+) + D-glyceraldehyde 3-phosphate + phosphate | intracellular | 1.2.1.13, 1.2.1.59 | LMJF_30_2970 or LMJF_30_2980 | -
Ethanol:NADP+ oxidoreductase | H(+) + NADPH + acetaldehyde <-> ethanol + NADP(+) | intracellular | 1.1.1.1, 1.1.1.184, 1.1.1.191, 1.1.1.2, 1.1.1.21, 1.1.1.215, 1.1.1.263, 1.1.1.265, 1.1.1.283, 1.1.1.71, 1.1.1.72, 1.1.1.79, 1.1.1.91 | LMJF_23_0360 | -
ethanol:NAD+ oxidoreductase | H(+) + NADH(2-) + acetaldehyde <-> ethanol + NAD(+) | intracellular | 1.1.1.1, 1.1.1.6, 1.1.1.71, 1.1.1.78 | LMJF_23_0360 or MetaCyc_G3IU_3057_MONOMER or MetaCyc_G3IU_5139_MONOMER | -
ethanol:cytochrome c oxidoreductase | 2 H(+) + 2 ferrocytochrome c + acetaldehyde <-> 2 ferricytochrome c + ethanol | intracellular | 1.1.2.8 | LMJF_23_0360 | -
ethanol:cytochrome c oxidoreductase | 2 H(+) + 2 a reduced cytochrome cL + acetaldehyde <-> ethanol + 2 Cytochrome cL | intracellular | 1.1.2.7 | LMJF_23_0360 | -
Acetaldehyde:NAD+ oxidoreductase | H2O + acetaldehyde + NAD(+) <-> 2 H(+) + NADH(2-) + acetate | intracellular | 1.17.1.4, 1.2.1.18, 1.2.1.19, 1.2.1.21, 1.2.1.22, 1.2.1.24, 1.2.1.28, 1.2.1.3, 1.2.1.31, 1.2.1.32, 1.2.1.36, 1.2.1.39, 1.2.1.41, 1.2.1.46, 1.2.1.47, 1.2.1.48, 1.2.1.5, 1.2.1.69, 1.2.1.8, 1.5.1.12 | ALDH2 or MetaCyc_G3IU_549_MONOMER or MetaCyc_G3IU_2974_MONOMER or MetaCyc_G3IU_195_MONOMER or MetaCyc_G3IU_4626_MONOMER | -
Acetate:CoA ligase (AMP-forming) | diphosphate(3-) + AMP + acetyl-CoA(4-) <-> CoA + acetate + ATP | intracellular | 6.2.1.1 | LMJF_23_0540 or LMJF_23_0710 or MetaCyc_G3IU_5121_MONOMER or MetaCyc_G3IU_5093_MONOMER | -
Acetaldehyde:NADP+ oxidoreductase | H2O + NADP(+) + acetaldehyde <-> 2 H(+) + acetate + NADPH | intracellular | 1.2.1.3, 1.2.1.4, 1.2.1.5 | ALDH2 | -
Acetate:CoA ligase (ADP-forming) | CoA + acetate + ATP <-> acetyl-CoA(4-) + ADP + phosphate | intracellular | 6.2.1.13 | LMJF_23_0540 or LMJF_23_0710 | -
acetyl-CoA:enzyme N6-(dihydrolipoyl)lysine S-acetyltransferase | dihydrolipoylprotein + acetyl-CoA(4-) <-> CoA + [Dihydrolipoyllysine-residue acetyltransferase] S-acetyldihydrolipoyllysine | intracellular | 2.3.1.12 | LMJF_21_0550 or LMJF_36_2660 or LMJF_18_1380 or LMJF_25_1710 or LMJF_31_2640 or LMJF_31_2650 or GCVL-2 | -
R03270 | H(+) + [Dihydrolipoyllysine-residue acetyltransferase] S-acetyldihydrolipoyllysine + Thiamine diphosphate <-> 2-Hydroxyethyl-ThPP + Enzyme N6-(lipoyl)lysine | intracellular | 1.2.4.1 | LMJF_18_1380 or LMJF_25_1710 or LMJF_21_0550 or LMJF_31_2640 or LMJF_31_2650 or GCVL-2 or LMJF_36_2660 | -
pyruvate:thiamin diphosphate acetaldehydetransferase (decarboxylating) | H(+) + H(+) + pyruvate + Thiamine diphosphate <-> CO(2) + 2-Hydroxyethyl-ThPP | intracellular | 1.2.4.1, 2.2.1.6, 4.1.1.1 | LMJF_18_1380 or LMJF_25_1710 or LMJF_21_0550 or LMJF_31_2640 or LMJF_31_2650 or GCVL-2 or LMJF_36_2660 | -
pyruvate:ferredoxin 2-oxidoreductase (CoA-acetylating) | H(+) + CO(2) + reduced ferredoxin + acetyl-CoA(4-) <-> CoA + oxidized ferredoxin + pyruvate | intracellular | 1.2.7.-, 1.2.7.1 | LMJF_18_1380 or LMJF_21_0550 or LMJF_25_1710 or LMJF_31_2640 or LMJF_31_2650 or GCVL-2 or LMJF_36_2660 | -
ATP:pyruvate 2-O-phosphotransferase | pyruvate + ATP <-> H(+) + ADP + phosphoenolpyruvate | intracellular | 2.7.1.40 | LMJF_35_0020 or LMJF_35_0030 or LMJF_32_2950 or MetaCyc_G3IU_1274_MONOMER or MetaCyc_G3IU_1273_MONOMER | -
2-phospho-D-glycerate hydro-lyase (phosphoenolpyruvate-forming) | H2O + phosphoenolpyruvate <-> 2-phospho-D-glycerate | intracellular | 4.2.1.11 | ENOL or MetaCyc_G3IU_6650_MONOMER | -
2-Phospho-D-glycerate 2,3-phosphomutase | 3-phospho-D-glycerate <-> 2-phospho-D-glycerate | intracellular | 5.4.2.1, 5.4.2.4 | LMJF_08_0060 or PGAM or MetaCyc_G3IU_309_MONOMER or MetaCyc_G3IU_1885_MONOMER or MetaCyc_G3IU_40_MONOMER or MetaCyc_G3IU_3665_MONOMER or MetaCyc_G3IU_7680_MONOMER | -
ATP:oxaloacetate carboxy-lyase (transphosphorylating;phosphoenolpyruvate-forming) | CO(2) + ADP + phosphoenolpyruvate <-> ATP + oxaloacetate | intracellular | 4.1.1.49 | MetaCyc_G3IU_3976_MONOMER or MetaCyc_G3IU_3977_MONOMER | -
enzyme N6-(dihydrolipoyl)lysine:NAD+ oxidoreductase | H(+) + NADH(2-) + Enzyme N6-(lipoyl)lysine <-> dihydrolipoylprotein + NAD(+) | intracellular | 1.8.1.4 | LMJF_31_2640 or LMJF_31_2650 or GCVL-2 or LMJF_28_2420 or LMJF_36_3470 or LMJF_05_0180 or LMJF_21_1430 or LMJF_18_1380 or LMJF_21_0550 or LMJF_25_1710 or LMJF_36_2660 | -
D-Fructose-1,6-bisphosphate 1-phosphohydrolase | H2O + D-fructofuranose 1,6-bisphosphate(4-) <-> beta-D-fructofuranose 6-phosphate(2-) + phosphate | intracellular | 3.1.3.11 | FBP or MetaCyc_G3IU_8083_MONOMER | -
alpha-D-Glucose 6-phosphate ketol-isomerase | beta-D-fructofuranose 6-phosphate(2-) <-> alpha-D-glucose 6-phosphate(2-) | intracellular | 5.3.1.9 | PGI or MetaCyc_G3IU_7025_MONOMER | -
alpha-D-Glucose 1-phosphate 1,6-phosphomutase | alpha-D-glucose 6-phosphate(2-) <-> alpha-D-glucose 1-phosphate(2-) | intracellular | 5.4.2.10, 5.4.2.2, 5.4.2.5, 5.4.2.6, 5.4.2.8 | LMJF_21_0640 or LMJF_34_3780 or MetaCyc_G3IU_5514_MONOMER | -
alpha-D-Glucose 6-phosphate ketol-isomerase | alpha-D-glucose 6-phosphate(2-) <-> beta-D-glucose 6-phosphate(2-) | intracellular | 5.1.3.15, 5.3.1.9 | PGI or LMJF_34_3380 | -
D-glucose-6-phosphate aldose-ketose-isomerase | beta-D-fructofuranose 6-phosphate(2-) <-> beta-D-glucose 6-phosphate(2-) | intracellular | 5.3.1.9 | PGI or MetaCyc_G3IU_7025_MONOMER | -
ATP:beta-D-glucose 6-phosphotransferase | H(+) + beta-D-glucose 6-phosphate(2-) + ADP <-> beta-D-glucose + ATP | intracellular | 2.7.1.1, 2.7.1.2 | LMJF_21_0240 or LMJF_21_0250 or LMJF_36_2320 or MetaCyc_G3IU_490_MONOMER | -
D-glucose 1-epimerase | beta-D-glucose <-> alpha-D-glucose | intracellular | 5.1.3.3 | LMJF_23_0430 or MetaCyc_G3IU_1181_MONOMER or MetaCyc_G3IU_5132_MONOMER | -
ATP:alpha-D-glucose 6-phosphotransferase | H(+) + alpha-D-glucose 6-phosphate(2-) + ADP <-> ATP + alpha-D-glucose | intracellular | 2.7.1.1, 2.7.1.2 | LMJF_36_2320 or LMJF_21_0240 or LMJF_21_0250 or MetaCyc_G3IU_5554_MONOMER or MetaCyc_G3IU_5553_MONOMER | -
alpha-D-Glucose 6-phosphate phosphohydrolase | H2O + alpha-D-glucose 6-phosphate(2-) <-> phosphate + alpha-D-glucose | intracellular | 3.1.3.9 | LMJF_21_0240 or LMJF_21_0250 or LMJF_36_2320 | -
Polyphosphate:D-glucose 6-phosphotransferase | an oligophosphate + alpha-D-glucose <-> an oligophosphate + alpha-D-glucose 6-phosphate(2-) | intracellular | 2.7.1.63 | LMJF_21_0240 or LMJF_21_0250 or LMJF_36_2320 | -
Polyphosphate:D-glucose 6-phosphotransferase | beta-D-glucose + an oligophosphate <-> an oligophosphate + beta-D-glucose 6-phosphate(2-) | intracellular | 2.7.1.63 | LMJF_21_0240 or LMJF_21_0250 or LMJF_36_2320 | -
ADP:D-glucose 6-phosphotransferase | H(+) + AMP + beta-D-glucose 6-phosphate(2-) <-> beta-D-glucose + ADP | intracellular | 2.7.1.147 | LMJF_21_0240 or LMJF_21_0250 or LMJF_36_2320 | -
ADP:D-glucose 6-phosphotransferase | H(+) + AMP + alpha-D-glucose 6-phosphate(2-) <-> ADP + alpha-D-glucose | intracellular | 2.7.1.147 | LMJF_21_0240 or LMJF_21_0250 or LMJF_36_2320 | -
ATP:D-fructose-6-phosphate 1-phosphotransferase | H(+) + D-fructofuranose 1,6-bisphosphate(4-) + ADP <-> ATP + beta-D-fructofuranose 6-phosphate(2-) | intracellular | 2.7.1.11 | FBP or MetaCyc_G3IU_3322_MONOMER | -
ADP:D-fructose-6-phosphate 1-phosphotransferase | H(+) + AMP + D-fructofuranose 1,6-bisphosphate(4-) <-> ADP + beta-D-fructofuranose 6-phosphate(2-) | intracellular | 2.7.1.146 | FBP | -
ATP:3-phospho-D-glycerate 1-phosphotransferase | 3-phosphonato-D-glyceroyl phosphate(4-) + ADP <-> 3-phospho-D-glycerate + ATP | intracellular | 2.7.2.3 | PGKC or PGKB or LMJF_30_3380 or MetaCyc_G3IU_2923_MONOMER or MetaCyc_G3IU_5754_MONOMER or MetaCyc_G3IU_5753_MONOMER | -